GMP biosynthesis in Tolumonas osonensis

Class: Purine metabolism. Proteins placed by automatic annotation (unreviewed entries).

Sub-pathway: GMP from XMP (L-Gln route)
Step 1 of 1: GMP synthase (glutamine-hydrolyzing) (EC 6.3.5.2). Genes: guaA (HNR75_001289, A0A841GPF9)
  XMP + L-glutamine + ATP + H2O = GMP + L-glutamate + AMP + diphosphate + 2 H(+) [RHEA:11680]
